Organism: Aspergillus leporis. Proteins placed by automatic annotation (unreviewed entries).

Sub-pathway: acetate and pyruvate from L-glutamate
Step 2 of 4: methylaspartate ammonia-lyase (EC 4.3.1.2). Genes: BDV29DRAFT_199287 (A0A5N5WJS8)
  (2S,3S)-3-methyl-L-aspartate = mesaconate + NH4(+) [RHEA:12829]

Pathway: L-glutamate degradation via mesaconate pathway (amino-acid degradation) in Aspergillus leporis.
